Lipoprotein biosynthesis (signal peptide cleavage) in Marinobacter excellens LAMA 842

Class: Protein modification. Proteins placed by automatic annotation (unreviewed entries).

Other members. Genes: lspA (J122_3041, A0A137S6T2), lspA (J122_2304, A0A137SAD4), lspA (J122_1636, A0A137SDQ0)
